Propanoate degradation in Naumannella halotolerans

Class: Organic acid metabolism. Proteins placed by automatic annotation (unreviewed entries).

Member: aconitate hydratase (EC 4.2.1.3). Genes: CLV29_0845 (A0A4R7J741)
  citrate = D-threo-isocitrate [RHEA:10336]
Member: methylisocitrate lyase (EC 4.1.3.30). Genes: CLV29_0703 (A0A4R7J6R7)
  (2S,3R)-3-hydroxybutane-1,2,3-tricarboxylate = pyruvate + succinate [RHEA:16809]
Member: 3-isopropylmalate dehydratase (EC 4.2.1.33). Genes: leuC (CLV29_0769, A0A4R7J7C3)
  (2R,3S)-3-isopropylmalate = (2S)-2-isopropylmalate [RHEA:32287]
